Target: RAD51B
Organism: Homo sapiens
Evidence: text mining, prediction, high-throughput screens or automatic expansion of pathway diagrams; not curated as such by hand
Identifier: O15315
Protein name: DNA repair protein RAD51 homolog 2

Text-mined or predicted regulation:
- AR (Androgen receptor) regulates transcription of RAD51B [HTRIdb, ReMap, DoRothEA confidence D; PMID 20610535]
- MYC (Myc proto-oncogene protein) induces transcription of RAD51B [ExTRI, ReMap, DoRothEA confidence D; PMID 20940401]
- Transcription factors without a cited paper, each regulates transcription of RAD51B: AHR, ARID3A, ARNT, ATF2, ATF3, ATF4, ATF7, BATF, BCL11A, BHLHE22, BMAL1, CDX2, CEBPB, CEBPD, CEBPG, CLOCK, CREB1, CREM, CUX1, E2F7, EBF1, ELF1, ELF3, EOMES, ERG, ESRRA, ETV1, ETV6, FOSL1, FOSL2, FOXA2, FOXM1, FOXO1, GABPA, GATA1, GATA4, GATA6, GFI1B, GRHL2, GTF2B, HHEX, HMBOX1, HNF1B, HNF4G, HOXA9, HOXB13, IKZF1, IRF1, IRF3, IRF4, JUNB, JUND, KDM5B, KLF3, KLF4, KLF6, LEF1, LHX2, LYL1, MAFB, MAFF, MAFG, MAFK, MAX, MEF2A, MEF2C, MEIS1, MEIS2, MNT, MYOD1, NANOG, NCOA1, NCOA2, NCOA3, NFE2, NFE2L2, NFIC, NFYA, NFYB, NME2, NR1H2, NR2F1, NR2F2, NR2F6, NR3C1, NR5A2, ONECUT1, OTX2, PAX6, PBX2, PBX3, PDX1, PGR, PKNOX1, POU2F2, POU4F2, POU5F1, PRDM1, PROX1, RBPJ, RELA, REST, RFX5, RUNX2, RUNX3, RXRA, SETDB1, SIX2, SMAD1, SMAD3, SNAI2, SOX11, SOX13, SPIB, SRF, STAT3, STAT5A, TBX21, TCF12, TCF3, TCF4, TCF7, TCF7L2, TEAD1, TEAD4, TERF1, TERF2, TFAP4, TP63, TWIST1, USF1, USF2, VDR, XBP1, YY1, ZBED1, ZEB2, ZHX1, ZNF143, ZNF175, ZNF207, ZNF217, ZNF24, ZNF750 [ReMap, DoRothEA confidence D]; CEBPA, CTCF, EPAS1, ESR1, ETS1, FOS, FOXP1, GATA2, GATA3, HNF4A, MITF, RUNX1, SOX2, SPI1, TAL1, TFAP2C [PAZAR, ReMap, DoRothEA confidence B]; E2F1, EGR1, PRDM14, ZNF263 [PAZAR, DoRothEA confidence D]; EP300 [ENCODE-distal]; JUN [ARACNe-GTEx, ReMap, DoRothEA confidence C]; PAX5, PPARG [JASPAR, ReMap, DoRothEA confidence C]; SIX5 [ENCODE-proximal]; SP1 [ENCODE-proximal, ReMap, DoRothEA confidence D]